Organism: Chenopodium quinoa
Source: MapMan bin assignment (PLAZA 5.0)

Genes assigned to this bin (1):
- LOC110688325 (DExH-box ATP-dependent RNA helicase DExH11-like)

MapMan bin: RNA processing > RNA surveillance > exosome complex > associated co-factor activities > SUPERKILLER (SKI) regulation complex > RNA helicase component SKI2
Identifier: 16.4.1.2.6.1
Parent bin: RNA processing > RNA surveillance > exosome complex > associated co-factor activities > SUPERKILLER (SKI) regulation complex
